Protoporphyrin-IX biosynthesis in Anoxybacter fermentans

Class: Porphyrin-containing compound metabolism. Proteins placed by automatic annotation (unreviewed entries).

Sub-pathway: 5-aminolevulinate from L-glutamyl-tRNA(Glu)
Step 1 of 2: glutamyl-tRNA reductase (EC 1.2.1.70). Genes: hemA (BBF96_07790, A0A3S9SYC9)
  (S)-4-amino-5-oxopentanoate + tRNA(Glu) + NADP(+) = L-glutamyl-tRNA(Glu) + NADPH + H(+) [RHEA:12344]
Step 2 of 2: glutamate-1-semialdehyde 2,1-aminomutase (EC 5.4.3.8). Genes: hemL (BBF96_07770, A0A3Q9HQC0)
  (S)-4-amino-5-oxopentanoate = 5-aminolevulinate [RHEA:14265]

Sub-pathway: coproporphyrinogen-III from 5-aminolevulinate
Step 1 of 4: porphobilinogen synthase (EC 4.2.1.24). Genes: BBF96_04905 (A0A3Q9HPJ7)
  2 5-aminolevulinate = porphobilinogen + 2 H2O + H(+) [RHEA:24064]
